L-lysine degradation via saccharopine pathway in Prunus yedoensis var. nudiflora

Class: Amino-acid degradation. Proteins placed by automatic annotation (unreviewed entries).

Sub-pathway: glutaryl-CoA from L-lysine
Step 6 of 6: dihydrolipoyllysine-residue succinyltransferase (EC 2.3.1.61). Genes: Pyn_39206 (A0A314ZCV0)
  N(6)-[(R)-dihydrolipoyl]-L-lysyl-[protein] + succinyl-CoA = N(6)-[(R)-S(8)-succinyldihydrolipoyl]-L-lysyl-[protein] + CoA [RHEA:15213]

Not placed at a step:
Other members. Genes: Pyn_16027 (A0A314YM69), Pyn_07695 (A0A314ZAP2)
